MapMan bin: Protein modification > phosphorylation > TKL protein kinase superfamily > MLK protein kinase families > protein kinase (MLK-I)
Species: Spirodela polyrhiza
Database: MapMan bin assignment (MapMan store resource 545)
Identifier: 18.4.1.31.1
Parent bin: Protein modification > phosphorylation > TKL protein kinase superfamily > MLK protein kinase families

Genes assigned to this bin (2):
- spipo8g0045200
- spipo14g0020900
